Pyruvate metabolism in Colwellia piezophila ATCC BAA 637
Subsystem of EMBL GEMs Colwellia piezophila ATCC BAA 637, a genome-scale metabolic model of Colwellia piezophila ATCC BAA 637. It holds 10 reactions and 10 genes.
The model file names no subsystems; reactions are grouped by the subsystem or pathway that their identifiers have in BiGG, VMH, KEGG or MetaCyc, so a group may be only a fragment of its pathway.

1. Acetate kinase, EC 2.7.2.15
   Acetate + ATP <=> Acetyl phosphate + ADP  (cytosol)
   Genes: WP_019027703.1

2. Phosphotransacetylase, EC 2.3.1.8
   Acetyl-CoA + Phosphate <=> Acetyl phosphate + CoA  (cytosol)
   Genes: WP_019027702.1

3. Acetyl-CoA synthetase, EC 6.2.1.1
   Acetate + ATP + CoA => Acetyl-CoA + AMP + Diphosphate  (cytosol)
   Genes: WP_019028567.1

4. Aldose reductase (acetol)
   Acetol + H+ + NADPH => (S)-Propane-1,2-diol + NADP+  (cytosol)

5. Lactate racemase, EC 5.1.2.1
   L-Lactate <=> D-Lactate  (cytosol)

6. Sodium transport out via ABC system, EC 3.6.3.15, 3.6.3.7
   ATP [cytosol] + H2O [cytosol] + Sodium [cytosol] => ADP [cytosol] + H+ [cytosol] + Phosphate [cytosol] + Sodium [extracellular space]
   Genes: WP_019026608.1 and WP_019026609.1

7. Oxaloacetate decarboxylase, EC 4.1.1.3
   H+ + Oxaloacetate => CO2 + Pyruvate  (cytosol)
   Genes: WP_019027877.1

8. Pyruvate synthase
   CoA + 2 Flavodoxin semi oxidized + Pyruvate => Acetyl-CoA + CO2 + 2 Flavodoxin reduced + H+  (cytosol)

9. Alcohol dehydrogenase  reverse rxn  acetaldehyde   ethanol, EC 1.1.1.71
   Acetaldehyde + H+ + NADH => Ethanol + NAD+  (cytosol)
   Genes: WP_019025672.1 or WP_019028848.1 or WP_019030205.1

10. Alcohol dehydrogenase (ethanol), EC 1.1.1.71
   Ethanol + NAD+ <=> Acetaldehyde + H+ + NADH  (cytosol)
   Genes: WP_019025672.1 or WP_019028848.1 or WP_019029935.1 or WP_019030205.1

Genes: WP_019027703.1, WP_019028567.1, WP_019025672.1, WP_019028848.1, WP_019030205.1, WP_019029935.1, WP_019026608.1, WP_019026609.1, WP_019027877.1, WP_019027702.1